L-kynurenine degradation in Flavobacterium silvisoli

Class: Amino-acid degradation. Proteins placed by automatic annotation (unreviewed entries).

Sub-pathway: L-alanine and anthranilate from L-kynurenine
Step 1 of 1: kynureninase (EC 3.7.1.3). Genes: kynU (EZL74_02415, A0A4Q9Z336)
  3-hydroxy-L-kynurenine + H2O = 3-hydroxyanthranilate + L-alanine + H(+) [RHEA:25143]
  L-kynurenine + H2O = anthranilate + L-alanine + H(+) [RHEA:16813]
